EMBL GEMs Salinimicrobium xinjiangense DSM 19287: Pyrimidine metabolism
Organism: Salinimicrobium xinjiangense DSM 19287
5 reactions and 4 genes.
The model file names no subsystems; reactions are grouped by the subsystem or pathway that their identifiers have in BiGG, VMH, KEGG or MetaCyc, so a group may be only a fragment of its pathway.

1. DCMP deaminase (DCMPDA), EC 3.5.4.12
   DCMP + H+ + H2O <=> DUMP + Ammonium  (cytosol)
   Genes: WP_029036226.1

2. Nucleoside-triphosphatase (UTP) (NTP7), EC 3.6.1.5
   H2O + UTP => H+ + Phosphate + UDP  (cytosol)
   Genes: WP_051205596.1

3. ITP:cytidine 5'-phosphotransferase (ITCY), EC 2.7.1.48
   Cytidine + ITP => CMP + H+ + IDP  (cytosol)
   Genes: WP_029037042.1

4. Pyruvate kinase(5) (PYK5), EC 2.7.1.40
   H+ + IDP + Phosphoenolpyruvate => ITP + Pyruvate  (cytosol)
   Genes: WP_029038083.1

5. Uridine kinase (ITP:Uridine) (URIK3), EC 2.7.1.48
   ITP + Uridine => H+ + IDP + UMP  (cytosol)
   Genes: WP_029037042.1